RNA polymerase - Brenneria izadpanahii
KEGG pathway biz03020
Organism: Brenneria izadpanahii (Prokaryotes > Bacteria > Enterobacteria > Brenneria)
Genes are placed on KEGG's reference pathway by orthology. The organism may not use every step.
Class: Genetic Information Processing > Transcription

[Genes]
  rpoB (HC231_22385): DNA-directed RNA polymerase subunit beta [K03043; EC 2.7.7.6]
  rpoC (HC231_22380): DNA-directed RNA polymerase subunit beta' [K03046; EC 2.7.7.6]
  rpoA (HC231_02340): DNA-directed RNA polymerase subunit alpha [K03040; EC 2.7.7.6]
  rpoZ (HC231_23200): DNA-directed RNA polymerase subunit omega [K03060; EC 2.7.7.6]
